Organism: Rattus norvegicus (translated from human by orthology)

Regulation collected from pathway and interaction resources:
- Signalling regulators without a cited paper, each acts on [this gene product]: A0A8I5ZXN2, Acvr1, Tgfbr1 [PhosphoPoint]
- Foxp3 regulates transcription of [this gene product] [HTRIdb; PMID 20554955]
- Binding partners, no direction known: Kcnj2 [HuRI, IntAct; PMID 32296183]; Slc2a5 [HuRI, IntAct; PMID 32296183]

Target: A6KSZ8
Identifier: A6KSZ8